Malonyl-CoA biosynthesis in Sphingomonas aerophila

Class: Lipid metabolism. Proteins placed by automatic annotation (unreviewed entries).

Sub-pathway: malonyl-CoA from acetyl-CoA
Step 1 of 1: biotin carboxylase (EC 6.3.4.14). Genes: FHS94_002153 (A0A7W9BDS4)
  N(6)-biotinyl-L-lysyl-[protein] + hydrogencarbonate + ATP = N(6)-carboxybiotinyl-L-lysyl-[protein] + ADP + phosphate + H(+) [RHEA:13501]
Step 1 of 1: acetyl-CoA carboxytransferase (EC 2.1.3.15). Genes: accD (FHS94_000722, A0A7W9ET77), accA (FHS94_001639, A0A7W9EVT1)
  N(6)-carboxybiotinyl-L-lysyl-[protein] + acetyl-CoA = N(6)-biotinyl-L-lysyl-[protein] + malonyl-CoA [RHEA:54728]
